Solute transport > carrier-mediated transport > MFS superfamily > iron-regulated metal cation transporter (FPN)
Populus trichocarpa, MapMan bin assignment (PLAZA 5.0)

Identifier: 24.2.2.13
Parent bin: Solute transport > carrier-mediated transport > MFS superfamily

Genes assigned to this bin (3):
- LOC18098574 (solute carrier family 40 member 3, chloroplastic)
- LOC18109750 (solute carrier family 40 member 2)
- LOC7488753 (solute carrier family 40 member 2)
